Organism: Arabidopsis thaliana
Source: MapMan bin assignment (MapMan store resource 532)

Genes assigned to this bin (1):
- AT5G23710 (DNA binding / DNA-directed RNA polymerase)

MapMan bin: RNA biosynthesis > RNA polymerase III-dependent transcription > TFIIIe transcription factor complex > component NRPC16/RPC34
Identifier: 15.4.5.2
Parent bin: RNA biosynthesis > RNA polymerase III-dependent transcription > TFIIIe transcription factor complex
